# Oxidative phosphorylation - Corynebacterium endometrii
KEGG pathway cee00190
Organism: Corynebacterium endometrii (Prokaryotes > Bacteria > Actinomycetota > Corynebacterium)
The steps and any description are KEGG's general ones. This genome's genes are matched to them by orthology.
Class: Metabolism > Energy metabolism

[Reactions]
* Succinate + Quinone => Fumarate + Hydroquinone. Quinone + Succinate <=> Hydroquinone + Fumarate (R02164, EC 1.3.5.1). Catalysed by succinate dehydrogenase flavoprotein subunit: frdA (CENDO_01420); succinate dehydrogenase iron-sulfur subunit: frdB (CENDO_01425); succinate dehydrogenase cytochrome b subunit: CENDO_01415.

[Other genes on the map]
* CENDO_05670: NADH dehydrogenase-like protein [K03885; EC 1.6.5.9]
* aioB (CENDO_07770): Arsenite oxidase subunit AioB precursor [K03890; EC 7.1.1.8]
* petB (CENDO_07765): Cytochrome b6 [K03891; EC 7.1.1.8]
* qcrC (CENDO_07775): Menaquinol-cytochrome c reductase cytochrome c subunit [K03889; EC 7.1.1.8]
* ctaB (CENDO_06005): Protoheme IX farnesyltransferase [K02257; EC 2.5.1.141]
* ctaF (CENDO_07785): Cytochrome c oxidase polypeptide 4 [K27109; EC 7.1.1.9]
* ctaE (CENDO_07780): Cytochrome c oxidase subunit 3 [K02276; EC 7.1.1.9]
* ctaD (CENDO_09180): Cytochrome c oxidase subunit 1 [K02274; EC 7.1.1.9]
* ctaC (CENDO_07790): Cytochrome c oxidase subunit 2 precursor [K02275; EC 7.1.1.9]
* ctaA (CENDO_05995): Heme A synthase [K02259; EC 1.17.99.9]
* atpA (CENDO_04790): ATP synthase subunit alpha [K02111; EC 7.1.2.2, 7.2.2.1]
* atpD (CENDO_04800): ATP synthase subunit beta [K02112; EC 7.1.2.2, 7.2.2.1]
* atpG (CENDO_04795): ATP synthase gamma chain [K02115]
* atpH (CENDO_04785): ATP synthase subunit delta [K02113]
* atpC (CENDO_04805): ATP synthase epsilon chain [K02114]
* atpB (CENDO_04770): ATP synthase subunit a [K02108]
* atpF (CENDO_04780): ATP synthase subunit b [K02109]
* atpE (CENDO_04775): ATP synthase subunit c [K02110]
* ppa (CENDO_10035): Inorganic pyrophosphatase [K01507; EC 3.6.1.1]
* CENDO_03860: Polyphosphate kinase 2 (PPK2) [K22468; EC 2.7.4.34]
* CENDO_10055: Polyphosphate kinase 2 (PPK2) [K22468; EC 2.7.4.34]

[Modules complete in this genome]
* Cytochrome bc1 complex respiratory unit (M00151)
* Cytochrome c oxidase, prokaryotes (M00155)
* F-type ATPase, prokaryotes and chloroplasts (M00157)
